L-homocysteine biosynthesis in Glycomyces terrestris

Class: Amino-acid biosynthesis. Proteins placed by automatic annotation (unreviewed entries).

Sub-pathway: L-homocysteine from S-adenosyl-L-homocysteine
Step 1 of 1: adenosylhomocysteinase (EC 3.13.2.1). Genes: ahcY (EIW28_19710, A0A426UUD8)
  S-adenosyl-L-homocysteine + H2O = L-homocysteine + adenosine [RHEA:21708]
